Organism: Frankia torreyi. Proteins placed by automatic annotation (unreviewed entries).

Member. Genes: FF36_00770 (A0A0D8BKK5)
  1,2-di-(9Z-octadecenoyl)-sn-glycero-3-cytidine-5'-diphosphate + 1D-myo-inositol 3-phosphate = 1,2-di-(9Z-octadecenoyl)-sn-glycero-3-phospho-(1D-myo-inositol-3-phosphate) + CMP + H(+) [RHEA:61216]
  a CDP-1,2-diacyl-sn-glycerol + 1D-myo-inositol 3-phosphate = a 1,2-diacyl-sn-glycero-3-phospho-(1D-myo-inositol-3-phosphate) + CMP + H(+) [RHEA:60504]

Pathway: phosphatidylinositol phosphate biosynthesis (phospholipid metabolism) in Frankia torreyi.
